Pyruvate fermentation to lactate in Chlorogloeopsis fritschii PCC 6912

Class: Fermentation. Proteins placed by automatic annotation (unreviewed entries).

Sub-pathway: (S)-lactate from pyruvate
Step 1 of 1: L-lactate dehydrogenase (EC 1.1.1.27). Genes: ldh (PCC6912_47550, A0A3S0ZYP5)
  (S)-lactate + NAD(+) = pyruvate + NADH + H(+) [RHEA:23444]
